L-arginine biosynthesis in Desulfofustis glycolicus DSM 9705

Class: Amino-acid biosynthesis. Proteins placed by automatic annotation (unreviewed entries).

Sub-pathway: N(2)-acetyl-L-ornithine from L-glutamate
Step 1 of 4: amino-acid N-acetyltransferase (EC 2.3.1.1); glutamate N-acetyltransferase (EC 2.3.1.35). Genes: argJ (SAMN02745124_02134, A0A1M5W7T8)
  L-glutamate + acetyl-CoA = N-acetyl-L-glutamate + CoA + H(+) [RHEA:24292]
  N(2)-acetyl-L-ornithine + L-glutamate = N-acetyl-L-glutamate + L-ornithine [RHEA:15349]
Step 2 of 4: acetylglutamate kinase (EC 2.7.2.8). Genes: argB (SAMN02745124_03705, A0A1M5Y7D2)
  N-acetyl-L-glutamate + ATP = N-acetyl-L-glutamyl 5-phosphate + ADP [RHEA:14629]
Step 3 of 4: N-acetyl-gamma-glutamyl-phosphate reductase (EC 1.2.1.38). Genes: argC (SAMN02745124_01918, A0A1M5VUU8)
  N-acetyl-L-glutamate 5-semialdehyde + phosphate + NADP(+) = N-acetyl-L-glutamyl 5-phosphate + NADPH + H(+) [RHEA:21588]
Step 4 of 4: acetylornithine transaminase (EC 2.6.1.11). Genes: argD (SAMN02745124_03706, A0A1M5Y6Y7)
  N(2)-acetyl-L-ornithine + 2-oxoglutarate = N-acetyl-L-glutamate 5-semialdehyde + L-glutamate [RHEA:18049]

Sub-pathway: carbamoyl phosphate from bicarbonate
Step 1 of 1: carbamoyl-phosphate synthase (glutamine-hydrolyzing) (EC 6.3.5.5). Genes: carA (SAMN02745124_01154, A0A1M5UH30)
  hydrogencarbonate + L-glutamine + 2 ATP + H2O = carbamoyl phosphate + L-glutamate + 2 ADP + phosphate + 2 H(+) [RHEA:18633]
  L-glutamine + H2O = L-glutamate + NH4(+) [RHEA:15889]
Step 1 of 1: carbamoyl-phosphate synthase (glutamine-hydrolyzing) (EC 6.3.5.5); carbamoyl-phosphate synthase (ammonia) (EC 6.3.4.16). Genes: carB (SAMN02745124_01153, A0A1M5UH38), carB (SAMN02745124_03969, A0A1M5YF54)
  hydrogencarbonate + L-glutamine + 2 ATP + H2O = carbamoyl phosphate + L-glutamate + 2 ADP + phosphate + 2 H(+) [RHEA:18633]
  hydrogencarbonate + NH4(+) + 2 ATP = carbamoyl phosphate + 2 ADP + phosphate + 2 H(+) [RHEA:18029]

Sub-pathway: L-arginine from L-ornithine and carbamoyl phosphate
Step 2 of 3: argininosuccinate synthase (EC 6.3.4.5). Genes: argG (SAMN02745124_03708, A0A1M5Y8Q7)
  L-citrulline + L-aspartate + ATP = 2-(N(omega)-L-arginino)succinate + AMP + diphosphate + H(+) [RHEA:10932]
Step 3 of 3: argininosuccinate lyase (EC 4.3.2.1). Genes: argH (SAMN02745124_03709, A0A1M5Y7D6)
  2-(N(omega)-L-arginino)succinate = fumarate + L-arginine [RHEA:24020]
